Fluorobenzoate degradation - Buttiauxella agrestis
KEGG pathway bage00364
Organism: Buttiauxella agrestis (Prokaryotes > Bacteria > Enterobacteria > Buttiauxella)
Genes are placed on KEGG's reference pathway by orthology. The organism may not use every step.
Only part of this genome's gene assignments is listed here.
Class: Metabolism > Xenobiotics biodegradation and metabolism

Reactions
- 5-Fluoromuconolactone => 2-Maleylacetate. 5-Fluoromuconolactone + H2O <=> 2-Maleylacetate + Hydrofluoric acid (R08120, EC 3.1.1.45). Catalysed by carboxymethylenebutenolidase: BADSM9389_37940, BADSM9389_39700.
- 4-Fluoromuconolactone => 2-Maleylacetate. 4-Fluoromuconolactone + H2O <=> 2-Maleylacetate + Hydrofluoric acid (R08121, EC 3.1.1.45). Catalysed by carboxymethylenebutenolidase: BADSM9389_37940, BADSM9389_39700.
